# Streptomycin biosynthesis - Salinirubellus salinus
KEGG pathway ssai00521
Organism: Salinirubellus salinus (Prokaryotes > Archaea > Methanobacteriota > Salinirubellus)
Genes are placed on KEGG's reference pathway by orthology. The organism may not use every step.
Class: Metabolism > Biosynthesis of other secondary metabolites

Streptomycin is an aminocyclitol-aminoglycoside antibiotic produced by Streptomyces griseus. Streptomycin consists of aminocyclitol (streptidine), 6-deoxyhexose (streptose), and N-methyl-L-glucosamine moieties, which are formed by independent biosynthetic pathways. All of the moieties are derived from D-glucose. The streptidine moiety is synthesized via myo-inositol, which is then oxidized at C-1 and transaminated to give scyllo-inosamine. After phosphorylation, the compound is transamidinated by arginine. The same procedure is repeated at the C-3 position. The streptose moiety is made from D-glucose via a dTDP-glucose pathway. The exact biosynthetic route for the N-methyl-L-glucosamine moiety is unknown, though the biosynthetic gene cluster have been proposed.

Reactions
* D-Glucose 1-phosphate => dTDP-glucose. dTTP + D-Glucose 1-phosphate <=> Diphosphate + dTDP-glucose (R02328, EC 2.7.7.24). Catalysed by glucose-1-phosphate thymidylyltransferase: N0B31_00760, N0B31_08680, N0B31_11070, N0B31_11430; UDP-N-acetylglucosamine diphosphorylase / glucose-1-phosphate thymidylyltransferase / UDP-N-acetylgalactosamine diphosphorylase / glucosamine-1-phosphate N-acetyltransferase / galactosamine-1-phosphate N-acetyltransferase: N0B31_07295.
* D-Glucose 1-phosphate <=> D-Glucose 6-phosphate (R08639, EC 5.4.2.2). Catalysed by phosphomannomutase / phosphoglucomutase: glmM (N0B31_18015).
* 1D-myo-Inositol 3-phosphate => myo-Inositol. 1D-myo-Inositol 3-phosphate + H2O <=> myo-Inositol + Orthophosphate (R01187, EC 3.1.3.25). Catalysed by myo-inositol-1(or 4)-monophosphatase: N0B31_07505.
* D-Glucose => D-Glucose 6-phosphate. ATP + D-Glucose <=> ADP + D-Glucose 6-phosphate (R00299, EC 2.7.1.2). Catalysed by glucokinase: N0B31_03410.

Compounds on the reference map, across all species
D-Glucose; D-Glucose 6-phosphate; D-Glucose 1-phosphate; myo-Inositol; Streptomycin; dTDP-4-dehydro-beta-L-rhamnose; 2,4,6/3,5-Pentahydroxycyclohexanone; dTDP-glucose; Streptidine 6-phosphate; Streptomycin 6-phosphate; 1-Amino-1-deoxy-scyllo-inositol; Dihydrostreptomycin 6-phosphate; 1-Amino-1-deoxy-scyllo-inositol 4-phosphate; 1-Guanidino-1-deoxy-scyllo-inositol 4-phosphate; 1D-1-Guanidino-3-amino-1,3-dideoxy-scyllo-inositol; dTDP-L-rhamnose; dTDP-L-dihydrostreptose; 1D-myo-Inositol 3-phosphate; 1-Guanidino-1-deoxy-scyllo-inositol; 1D-1-Guanidino-1-deoxy-3-dehydro-scyllo-inositol; O-(1->4)-alpha-L-Dihydrostreptosyl-streptidine 6-phosphate; NDP-N-methyl-L-glucosamine; N1-Amidinostreptamine 6-phosphate; dTDP-4-oxo-6-deoxy-D-glucose

Drugs
* Streptomycin (INN)
